Pathway: Sulfur metabolism - Kueselia aquadivae
KEGG pathway kad00920
Organism: Kueselia aquadivae (Prokaryotes > Bacteria > Planctomycetota > Kueselia)
The steps and any description are KEGG's general ones. This genome's genes are matched to them by orthology.
Only part of this genome's gene assignments is listed here.
Class: Metabolism > Energy metabolism

Sulfur is an essential element for life and the metabolism of organic sulfur compounds plays an important role in the global sulfur cycle. Sulfur occurs in various oxidation states ranging from +6 in sulfate to -2 in sulfide (H2S). Sulfate reduction can occur in both an energy consuming assimilatory pathway and an energy producing dissimilatory pathway. The assimilatory pathway, which is found in a wide range of organisms, produces reduced sulfur compounds for the biosynthesis of S-containing amino acids and does not lead to direct excretion of sulfide. In the dissimilatory pathway, which is restricted to obligatory anaerobic bacterial and archaeal lineages, sulfate (or sulfur) is the terminal electron acceptor of the respiratory chain producing large quantities of inorganic sulfide. Both pathways start from the activation of sulfate by reaction with ATP to form adenylyl sulfate (APS). In the assimilatory pathway APS is converted to 3'-phosphoadenylyl sulfate (PAPS) and then reduced to sulfite, and sulfite is further reduced to sulfide by the assimilatory sulfite reductase. In the dissimilatory pathway APS is directly reduced to sulfite, and sulfite is further reduced to sulfide by the dissimilatory sulfite reductase. The capacity for oxidation of sulfur is quite widespread among bacteria and archaea, comprising phototrophs and chemolithoautotrophs. The SOX (sulfur-oxidation) system is a well-known sulfur oxidation pathway and is found in both photosynthetic and non-photosynthetic sulfur-oxidizing bacteria. Green sulfur bacteria and purple sulfur bacteria carry out anoxygenic photosynthesis with reduced sulfur compounds such as sulfide and elemental sulfur, as well as thiosulfate (in some species with the SOX system), as the electron donor for photoautotrophic growth. In some chemolithoautotrophic sulfur oxidizers (such as Thiobacillus denitrificans), it has been suggested that dissimilatory sulfur reduction enzymes operate in the reverse direction, forming a sulfur oxidation pathway from sulfite to APS and then to sulfate.

Reactions
* Sulfate <=> Adenylyl sulfate. ATP + Sulfate <=> Diphosphate + Adenylyl sulfate (R00529, EC 2.7.7.4). Catalysed by sulfate adenylyltransferase subunit 2: cysD (EP7_001886).
